# Cellular respiration > pyruvate oxidation > mitochondrial pyruvate dehydrogenase complex > E1 component subcomplex > beta subunit

Organism: Arabidopsis thaliana
Source: MapMan bin assignment (Mercator4 X4, Ensembl Plants 39)

Genes assigned to this bin (1):
- MAB1 (Transketolase family protein)

Identifier: 2.2.1.1.2
Parent bin: Cellular respiration > pyruvate oxidation > mitochondrial pyruvate dehydrogenase complex > E1 component subcomplex
